EMBL GEMs Maribacter antarcticus DSM 21422: Alternate Carbon Metabolism
Organism: Maribacter antarcticus DSM 21422
75 reactions and 63 genes.
The model file names no subsystems; reactions are grouped by the subsystem or pathway that their identifiers have in BiGG, VMH, KEGG or MetaCyc, so a group may be only a fragment of its pathway.

1. 5-dehydro-D-gluconate reductase (5DGLCNR), EC 1.1.1.69
   5-Dehydro-D-gluconate + H+ + NADPH <-> D-Gluconate + NADP+  (cytosol)
   Genes: WP_027076770.1

2. Gluconokinase (GNK), EC 2.7.1.12
   ATP + D-Gluconate -> 6-Phospho-D-gluconate + ADP + H+  (cytosol)
   Genes: WP_036194800.1

3. Arabinose-5-phosphate isomerase (A5PISO), EC 5.3.1.13
   D-Ribulose 5-phosphate <-> D-Arabinose 5-phosphate  (cytosol)
   Genes: WP_027078729.1

4. N-acetylmuramate 6-phosphate hydrolase (ACM6PH), EC 4.2.1.126
   N-acetylmuramate 6-phosphate + H2O -> N-Acetyl-D-glucosamine 6-phosphate + D-Lactate  (cytosol)
   Genes: WP_027077852.1

5. N-Acetylneuraminate lyase (ACNML), EC 4.1.3.3
   N-Acetylneuraminate -> N-Acetyl-D-mannosamine + Pyruvate  (cytosol)

6. Adenosine hydrolase (ADNUC), EC 3.2.2.8
   Adenosine + H2O -> Adenine + D-Ribose  (cytosol)
   Genes: WP_036195852.1

7. Alcohol dehydrogenase (methanol) (ALCD1), EC 1.1.1.244
   Methanol + NAD+ <-> Formaldehyde + H+ + NADH  (cytosol)
   Genes: WP_027077498.1

8. Alcohol dehydrogenase (glycerol) (ALCD19), EC 1.1.1.72
   D-Glyceraldehyde + H+ + NADH <-> Glycerol + NAD+  (cytosol)
   Genes: WP_027077110.1 or WP_027077498.1

9. Glycerol kinase (GLYK), EC 2.7.1.30
   ATP + Glycerol -> ADP + Glycerol 3-phosphate + H+  (cytosol)
   Genes: WP_027076759.1

10. Glycerol-3-phosphate dehydrogenase (NADP) (G3PD2), EC 1.1.1.94
   Glycerol 3-phosphate + NADP+ <-> Dihydroxyacetone phosphate + H+ + NADPH  (cytosol)
   Genes: WP_027076762.1

11. Alkaline phosphatase (ALKP), EC 3.1.3.2
   Dihydroxyacetone phosphate + H2O -> Dihydroxyacetone + Phosphate  (cytosol)
   Genes: WP_051554786.1

12. Dihydroxyacetone phosphotransferase (DHAPT), EC 2.7.1.121
   Dihydroxyacetone + Phosphoenolpyruvate -> Dihydroxyacetone phosphate + Pyruvate  (cytosol)

13. L-fuculose 1-phosphate aldolase (FCLPA), EC 4.1.2.17
   L-Fuculose 1-phosphate <-> Dihydroxyacetone phosphate + L-Lactaldehyde  (cytosol)

14. Tagatose-bisphosphate aldolase (TGBPA), EC 4.1.2.40
   D-Tagatose 1,6-biphosphate <-> Dihydroxyacetone phosphate + Glyceraldehyde 3-phosphate  (cytosol)

15. Lactaldehyde dehydrogenase (LCADi), EC 1.2.1.22
   H2O + L-Lactaldehyde + NAD+ -> 2 H+ + L-Lactate + NADH  (cytosol)
   Genes: WP_027077110.1

16. Lacaldehyde reductase (S-propane-1,2-diol forming) (LCARS), EC 1.1.1.77
   H+ + L-Lactaldehyde + NADH <-> (S)-Propane-1,2-diol + NAD+  (cytosol)
   Genes: WP_027077498.1

17. Glycerol-3-phosphatase (G3PT), EC 3.1.3.21
   Glycerol 3-phosphate + H2O -> Glycerol + Phosphate  (cytosol)
   Genes: WP_027078875.1

18. Alcohol dehydrogenase (butanol) (ALCD4), EC 1.1.1, 1.1.1.-
   NAD+ + Butanol <-> Butanal + H+ + NADH  (cytosol)
   Genes: WP_027077498.1

19. Aldehyde dehydrogenase (phenylacetaldehyde, NAD) (ALDD19xr), EC 1.2.1.5
   H2O + NAD+ + Phenylacetaldehyde <-> 2 H+ + NADH + Phenylacetic acid  (cytosol)
   Genes: WP_027078752.1

20. Aldehyde dehydrogenase (acetaldehyde, NAD) (ALDD2x), EC 1.2.1.5
   Acetaldehyde + H2O + NAD+ -> Acetate + 2 H+ + NADH  (cytosol)
   Genes: WP_027075645.1 or WP_027076752.1 or WP_051554839.1

21. Altronate hydrolase (ALTRH), EC 4.2.1.7
   D-Altronate -> 2-Dehydro-3-deoxy-D-gluconate + H2O  (cytosol)
   Genes: WP_027078785.1

22. 2-dehydro-3-deoxygluconokinase (DDGLK), EC 2.7.1.45
   2-Dehydro-3-deoxy-D-gluconate + ATP -> 2-Dehydro-3-deoxy-D-gluconate 6-phosphate + ADP + H+  (cytosol)
   Genes: WP_027078769.1

23. L-fucose isomerase (ARABDI), EC 5.3.1.3
   D Arabinose <-> D-Ribulose  (cytosol)
   Genes: WP_027075455.1 or WP_036196386.1

24. L-arabinose isomerase (ARAI), EC 5.3.1.4
   L-Arabinose <-> L-Ribulose  (cytosol)

25. L-ribulokinase (L-ribulose) (RBK_L1), EC 2.7.1.16
   ATP + L-Ribulose -> ADP + H+ + L-Ribulose 5-phosphate  (cytosol)
   Genes: WP_036194723.1

26. L-ribulose-phosphate 4-epimerase (RBP4E), EC 5.1.3.4
   L-Ribulose 5-phosphate <-> D-Xylulose 5-phosphate  (cytosol)

27. Arginine deiminase (ARGDr), EC 3.5.3.6
   L-Arginine + H2O -> L-Citrulline + Ammonium  (cytosol)
   Genes: WP_027078127.1

28. 3,5-cyclic-nucleotide phosphodiesterase (CDGUNPD)
   H2O + Cyclic diguanosine monophosphate -> H+ + 5-Phosphoguanylyl(3->5)guanosine  (cytosol)
   Genes: WP_027076925.1 or WP_027078561.1 or WP_084273463.1

29. Cytidine hydrolase (CYTDH), EC 3.2.2.8
   Cytidine + H2O -> Cytosine + D-Ribose  (cytosol)
   Genes: WP_036195852.1

30. 2,4-dihydroxyhept-2-ene-1,7-dioic acid aldolase (DHEDAA), EC 4.1.2.52
   2,4-Dihydroxyhept-2-enedioate -> Pyruvate + Succinic semialdehyde  (cytosol)

31. L-fucose isomerase (FCI), EC 5.3.1.3
   L-Fucose <-> L-fuculose  (cytosol)
   Genes: WP_027075455.1

32. L-fuculokinase (FCLK), EC 2.7.1.51
   ATP + L-fuculose -> ADP + L-Fuculose 1-phosphate + H+  (cytosol)

33. Glucosamine-6-phosphate deaminase (G6PDA), EC 3.5.99.6
   D-Glucosamine 6-phosphate + H2O -> D-Fructose 6-phosphate + Ammonium  (cytosol)
   Genes: WP_027077854.1

34. D-fructose 6-phosphate phosphatase (F6PP)
   D-Fructose 6-phosphate + H2O -> D-Fructose + Phosphate  (cytosol)
   Genes: WP_027078875.1

35. Hexokinase (D-fructose:ATP) (HEX7), EC 2.7.1.4
   ATP + D-Fructose -> ADP + D-Fructose 6-phosphate + H+  (cytosol)
   Genes: WP_027076743.1 or WP_036196278.1

36. Mannose-6-phosphate isomerase (MAN6PI), EC 5.3.1.8
   D-Mannose 6-phosphate <-> D-Fructose 6-phosphate  (cytosol)
   Genes: WP_027077926.1

37. Xylose isomerase (XYLI2), EC 5.3.1.5
   D-Glucose <-> D-Fructose  (cytosol)
   Genes: WP_027075498.1

38. A-galactosidase (melibiose) (GALS3), EC 3.2.1.22
   H2O + Melibiose -> D-Galactose + D-Glucose  (cytosol)
   Genes: WP_036195042.1

39. Galactokinase (GALKr), EC 2.7.1.6
   ATP + D-Galactose <-> ADP + Alpha-D-Galactose 1-phosphate + H+  (cytosol)
   Genes: WP_027075866.1

40. Galactitol-1-phosphate dehydrogenase (GLTPD), EC 1.1.1.251, 1.1.1.
   Galactitol 1-phosphate + NAD+ <-> H+ + NADH + D-Tagatose 6-phosphate  (cytosol)

41. Phosphofructokinase (PFK_2), EC 2.7.1.56
   ATP + D-Tagatose 6-phosphate -> ADP + H+ + D-Tagatose 1,6-biphosphate  (cytosol)
   Genes: WP_027077544.1

42. Glucuronate isomerase (D-glucuronate) (GUI1), EC 5.3.1.12
   D-Glucuronate <-> D-Fructuronate  (cytosol)
   Genes: WP_027078771.1

43. Mannonate oxidoreductase (MANAO), EC 1.1.1.57
   D-Mannonate + NAD+ <-> D-Fructuronate + H+ + NADH  (cytosol)

44. Glucuronate isomerase (D-galacturonate) (GUI2), EC 5.3.1.12
   D-Galacturonate <-> D-Tagaturonate  (cytosol)
   Genes: WP_027078771.1

45. Tagaturonate reductase (TAGURr), EC 1.1.1.58
   D-Altronate + NAD+ <-> H+ + NADH + D-Tagaturonate  (cytosol)
   Genes: WP_027078784.1

46. Hydroxypyruvate isomerase (HPYRI), EC 5.3.1.22
   Hydroxypyruvate <-> 2-Hydroxy-3-oxopropanoate  (cytosol)
   Genes: WP_027077301.1

47. Hydroxypyruvate reductase (NADH) (HPYRRx), EC 1.1.1.81
   H+ + Hydroxypyruvate + NADH -> (R)-Glycerate + NAD+  (cytosol)
   Genes: WP_027075897.1 or WP_027076005.1 or WP_027077173.1

48. Hydroxypyruvate reductase (NADPH) (HPYRRy), EC 1.1.1.81
   H+ + Hydroxypyruvate + NADPH -> (R)-Glycerate + NADP+  (cytosol)
   Genes: WP_027076005.1

49. Ketoinositol reductase (INOSR)
   Myo-Inositol + NADP+ <-> H+ + NADPH + 2-Inosose  (cytosol)
   Genes: WP_027078082.1 or WP_027078113.1

50. 2-methylcitrate dehydratase (MCITD), EC 4.2.1.79
   2-Methylcitrate -> Cis-2-Methylaconitate + H2O  (cytosol)

51. 2-methylisocitrate dehydratase (MICITDr), EC 4.2.1.99
   Cis-2-Methylaconitate + H2O <-> Methylisocitrate  (cytosol)
   Genes: WP_027076052.1 or WP_027077916.1

52. Methylmalonyl-CoA mutase (MMM)
   Succinyl-CoA -> (S)-Methylmalonyl-CoA  (cytosol)
   Genes: WP_027077132.1

53. Methylmalonyl-CoA decarboxylase (MMCD), EC 4.1.1.9
   H+ + (S)-Methylmalonyl-CoA -> CO2 + Propanoyl-CoA  (cytosol)

54. Phosphate acetyltransferase (PTA2), EC 2.3.1.8
   Phosphate + Propanoyl-CoA -> CoA + Propanoyl phosphate  (cytosol)
   Genes: WP_027076225.1

55. Propionate kinase (PPAKr), EC 2.7.2.15
   ADP + Propanoyl phosphate <-> ATP + Propionate (n-C3:0)  (cytosol)
   Genes: WP_027076224.1

56. Acetate-CoA ligase (ADP-forming) (ACCOAL), EC 6.2.1.13
   ATP + CoA + Propionate (n-C3:0) -> ADP + Phosphate + Propanoyl-CoA  (cytosol)
   Genes: WP_027077668.1

57. Methylmalonyl-CoA epimerase (MME), EC 5.1.99.1
   (R)-Methylmalonyl-CoA <-> (S)-Methylmalonyl-CoA  (cytosol)
   Genes: WP_027078651.1

58. Methylmalonyl-CoA mutase (MMM2), EC 5.4.99.2
   Succinyl-CoA -> (R)-Methylmalonyl-CoA  (cytosol)
   Genes: WP_027077132.1 or (WP_027077131.1 and WP_027077132.1)

59. D-mannonate hydrolyase (MNNH), EC 4.2.1.8
   D-Mannonate -> 2-Dehydro-3-deoxy-D-gluconate + H2O  (cytosol)
   Genes: WP_027078776.1

60. Maltose trehalose isomerase (MTI), EC 5.4.99.16
   Trehalose <-> Maltose  (cytosol)
   Genes: WP_051554642.1

61. 3-oxoacid CoA-transferase (Succinyl-CoA: 3-methylbutanoate) (OCOAT2r)
   Succinyl-CoA + 3-Methylbutanoic acid <-> Succinate + Isovaleryl-CoA  (cytosol)

62. 4-methyl-2-oxopentaoate dehydrogenase (ferredoxin) (VOR1b)
   4-Methyl-2-oxopentanoate + CoA + Ferredoxin (oxidized form 4:2) <-> CO2 + H+ + Isovaleryl-CoA + Ferredoxin (reduced form 4:2)  (cytosol)

63. Phosphoglycolate phosphatase (PGLYCP), EC 3.1.3.18
   2-Phosphoglycolate + H2O -> Glycolate + Phosphate  (cytosol)
   Genes: WP_027076279.1

64. Phosphoglucomutase (PGMT), EC 5.4.2.5
   D-Glucose 1-phosphate <-> D-Glucose 6-phosphate  (cytosol)
   Genes: WP_027078950.1

65. Phosphomannomutase (PMANM), EC 5.4.2.8
   D-Mannose 1-phosphate <-> D-Mannose 6-phosphate  (cytosol)
   Genes: WP_027076136.1 or WP_027076184.1

66. Mannose 6-phosphate phosphatase (MN6PP)
   H2O + D-Mannose 6-phosphate -> D-Mannose + Phosphate  (cytosol)
   Genes: WP_027078875.1

67. Hexokinase (D-mannose:ATP) (HEX4), EC 2.7.1.7
   ATP + D-Mannose -> ADP + H+ + D-Mannose 6-phosphate  (cytosol)

68. Ribose 5-phosphate phosphatase (R5PP)
   H2O + Alpha-D-Ribose 5-phosphate -> Phosphate + D-Ribose  (cytosol)
   Genes: WP_027078875.1

69. Trehalose-6-phosphate hydrolase (TRE6PH), EC 3.2.1.93
   H2O + Alpha,alpha'-Trehalose 6-phosphate -> D-Glucose 6-phosphate + D-Glucose  (cytosol)
   Genes: WP_051554643.1 or WP_084273408.1

70. UDPglucose 4-epimerase (UDPG4E), EC 5.1.3.2
   UDPglucose <-> UDPgalactose  (cytosol)
   Genes: WP_027076918.1 or WP_027077161.1 or WP_027077628.1 or WP_027078172.1 or WP_051554716.1

71. Uridine hydrolase (URIH), EC 3.2.2.3
   H2O + Uridine -> D-Ribose + Uracil  (cytosol)
   Genes: WP_036195852.1

72. Xylose isomerase (XYLI1), EC 5.3.1.5
   D-Xylose <-> D-Xylulose  (cytosol)
   Genes: WP_027075498.1

73. Xylulokinase (XYLK), EC 2.7.1.17
   ATP + D-Xylulose -> ADP + H+ + D-Xylulose 5-phosphate  (cytosol)
   Genes: WP_027075497.1 or WP_027078812.1 or WP_036194723.1

74. L-xylulokinase (XYLK2), EC 2.7.1.53
   ATP + L-Xylulose -> ADP + H+ + L-Xylulose 5-phosphate  (cytosol)
   Genes: WP_036194723.1

75. L-xylulose 5-phosphate 3-epimerase (X5PL3E), EC 5.1.3.22
   L-Xylulose 5-phosphate -> L-Ribulose 5-phosphate  (cytosol)